# Chromatin organisation > post-translational histone modification > histone acetylation > HD1-type histone deacetylase family > class-I histone deacetylase activities > SNL-HDA19 histone deacetylase complex

Organism: Lotus japonicus
Source: MapMan bin assignment (MapMan store resource 543)

Chromatin organisation > post-translational histone modification > histone acetylation > HD1-type histone deacetylase family > class-I histone deacetylase activities > SNL-HDA19 histone deacetylase complex > deacetylase component HDA19 (4):
- lotjagi1g1v0146200
- lotjagi1g1v0176200
- lotjagi4g1v0229800
- lotjagi4g1v0230000

Chromatin organisation > post-translational histone modification > histone acetylation > HD1-type histone deacetylase family > class-I histone deacetylase activities > SNL-HDA19 histone deacetylase complex > key scaffold component SNL (3):
- lotjagi2g1v0312500
- lotjagi4g1v0176600
- lotjagi2g1v0252800

Chromatin organisation > post-translational histone modification > histone acetylation > HD1-type histone deacetylase family > class-I histone deacetylase activities > SNL-HDA19 histone deacetylase complex > associated component SAP18 (1):
lotjagi3g1v0374100

Chromatin organisation > post-translational histone modification > histone acetylation > HD1-type histone deacetylase family > class-I histone deacetylase activities > SNL-HDA19 histone deacetylase complex > associated component AFR (2):
lotjagi5g1v0018700, lotjagi1g1v0417700

Chromatin organisation > post-translational histone modification > histone acetylation > HD1-type histone deacetylase family > class-I histone deacetylase activities > SNL-HDA19 histone deacetylase complex > associated component HDC1 (2):
lotjagi2g1v0166600_lc, lotjagi5g1v0196800

Identifier: 12.3.2.3.1.2
Parent bin: Chromatin organisation > post-translational histone modification > histone acetylation > HD1-type histone deacetylase family > class-I histone deacetylase activities
Child terms with annotated genes: Chromatin organisation > post-translational histone modification > histone acetylation > HD1-type histone deacetylase family > class-I histone deacetylase activities > SNL-HDA19 histone deacetylase complex > deacetylase component HDA19 (4); Chromatin organisation > post-translational histone modification > histone acetylation > HD1-type histone deacetylase family > class-I histone deacetylase activities > SNL-HDA19 histone deacetylase complex > key scaffold component SNL (3); Chromatin organisation > post-translational histone modification > histone acetylation > HD1-type histone deacetylase family > class-I histone deacetylase activities > SNL-HDA19 histone deacetylase complex > associated component SAP18 (1); Chromatin organisation > post-translational histone modification > histone acetylation > HD1-type histone deacetylase family > class-I histone deacetylase activities > SNL-HDA19 histone deacetylase complex > associated component AFR (2); Chromatin organisation > post-translational histone modification > histone acetylation > HD1-type histone deacetylase family > class-I histone deacetylase activities > SNL-HDA19 histone deacetylase complex > associated component HDC1 (2)
